Organism: Aquirhabdus parva. Proteins placed by automatic annotation (unreviewed entries).

Sub-pathway: pyridoxal 5'-phosphate from pyridoxine 5'-phosphate
Step 1 of 1: pyridoxal 5'-phosphate synthase (EC 1.4.3.5). Genes: pdxH (HYN46_11840, A0A345P861)
  pyridoxine 5'-phosphate + O2 = pyridoxal 5'-phosphate + H2O2 [RHEA:15149]
  pyridoxamine 5'-phosphate + O2 + H2O = pyridoxal 5'-phosphate + H2O2 + NH4(+) [RHEA:15817]

Pathway: pyridoxal 5'-phosphate salvage (cofactor metabolism) in Aquirhabdus parva.
